# Ascorbate and aldarate metabolism - Cellulosilyticum sp. WCF-2
KEGG pathway cew00053
Organism: Cellulosilyticum sp. WCF-2 (Prokaryotes > Bacteria > Clostridia > Cellulosilyticum)
Derived from the reference map by orthology, which does not show that the pathway is active here.
Class: Metabolism > Carbohydrate metabolism

Reactions:
- L-Xylulose 5-phosphate => L-Ribulose 5-phosphate. L-Ribulose 5-phosphate <=> L-Xylulose 5-phosphate (R03244, EC 5.1.3.22). Catalysed by L-ribulose-5-phosphate 3-epimerase: EKH84_01465.
- D-Glucuronolactone <=> D-Glucarate. D-Glucuronolactone + NAD+ + 2 H2O <=> D-Glucarate + NADH + H+ (R02957, EC 1.2.1.3). Catalysed by aldehyde dehydrogenase (NAD+): EKH84_13050.
- 2,5-Dioxopentanoate <=> 2-Oxoglutarate. 2,5-Dioxopentanoate + NADP+ + H2O <=> 2-Oxoglutarate + NADPH + H+ (R00264, EC 1.2.1.3). Catalysed by aldehyde dehydrogenase (NAD+): EKH84_13050.
